Two-component system - Nocardia mangyaensis
KEGG pathway nsl02020
Organism: Nocardia mangyaensis (Prokaryotes > Bacteria > Actinomycetota > Nocardia)
Genes are placed on KEGG's reference pathway by orthology. The organism may not use every step.
Class: Environmental Information Processing > Signal transduction

Interactions and regulation (reference wiring, genes placed by orthology):
- Orthophosphate is linked to BOX37_29655 [senX3] (relation type not given).
- BOX37_29655 [senX3] activates BOX37_29650 [regX3] by phosphorylation.
- BOX37_29650 [regX3] induces expression of BOX37_02820 [pstS]/BOX37_21750 [pstS]/BOX37_25000 [pstS] and BOX37_29655 [senX3].
- Potassium cation activates BOX37_22740 [kdpD].
- BOX37_22740 [kdpD] activates BOX37_22735 [kdpE] by phosphorylation.
- BOX37_22735 [kdpE] induces expression of BOX37_22760 [kdpA], BOX37_22765 [kdpB] and BOX37_22770 [kdpC].
- BOX37_07495 [desK] activates BOX37_07500 [desR] by phosphorylation.
- BOX37_28500 [mprB] activates BOX37_28505 [mprA] by phosphorylation.
- BOX37_28505 [mprA] induces expression of BOX37_28495 [pepD].
- CO is linked to BOX37_09835 [devS]/BOX37_13805 [devS] (relation type not given).
- BOX37_09835 [devS]/BOX37_13805 [devS] activates BOX37_09845 [devR]/BOX37_13810 [devR] by phosphorylation.
- Nitric oxide is linked to BOX37_09835 [devS]/BOX37_13805 [devS] (relation type not given).
- Oxygen is linked to BOX37_03200 [prrB]/BOX37_06910 [prrB]/BOX37_13385 [prrB] (relation type not given).
- BOX37_03200 [prrB]/BOX37_06910 [prrB]/BOX37_13385 [prrB] activates BOX37_03205 [prrA]/BOX37_06915 [prrA]/BOX37_13380 [prrA] by phosphorylation.
- BOX37_24585 [mtrB] activates BOX37_24590 [mtrA] by phosphorylation.
- BOX37_24590 [mtrA] induces expression of BOX37_32540 [dnaA].
- BOX37_21680 [glnD] activates BOX37_21685 [glnB].

Genes:
- BOX37_08830: alkaline phosphatase [K01113; EC 3.1.3.1]
- BOX37_19400: alkaline phosphatase [K01113; EC 3.1.3.1]
- BOX37_23840: alkaline phosphatase [K01113; EC 3.1.3.1]
- BOX37_29655: two-component sensor histidine kinase [K07768; EC 2.7.13.3]
- BOX37_29650: DNA-binding response regulator [K07776]
- BOX37_02820: phosphate ABC transporter substrate-binding protein PstS [K02040]
- BOX37_21750: hypothetical protein [K02040]
- BOX37_25000: phosphate ABC transporter substrate-binding protein [K02040]
- BOX37_25420: serine protease [K04771; EC 3.4.21.107]
- BOX37_22740: histidine kinase [K07646; EC 2.7.13.3]
- BOX37_22735: DNA-binding response regulator [K07667]
- BOX37_22760: potassium-transporting ATPase subunit A [K01546]
- BOX37_22765: potassium-transporting ATPase subunit B [K01547; EC 7.2.2.6]
- BOX37_22770: K+-transporting ATPase subunit C [K01548]
- BOX37_18950: hypothetical protein [K02259; EC 1.17.99.9]
- BOX37_28500: two-component sensor histidine kinase [K07653; EC 2.7.13.3]
- BOX37_28505: DNA-binding response regulator [K07669]
- BOX37_28495: serine protease [K08372; EC 3.4.21.-]
- BOX37_24585: two-component sensor histidine kinase [K07654; EC 2.7.13.3]
- BOX37_24590: DNA-binding response regulator [K07670]
- BOX37_32540: chromosomal replication initiation protein DnaA [K02313]
- BOX37_03200: two-component sensor histidine kinase [K07655; EC 2.7.13.3]
- BOX37_06910: two-component sensor histidine kinase [K07655; EC 2.7.13.3]
- BOX37_13385: two-component sensor histidine kinase [K07655; EC 2.7.13.3]
- BOX37_03205: DNA-binding response regulator [K07671]
- BOX37_06915: DNA-binding response regulator [K07671]
- BOX37_13380: DNA-binding response regulator [K07671]
- BOX37_05505: metal ABC transporter substrate-binding protein [K11601]
- BOX37_05510: ABC transporter [K11603; EC 7.2.2.5]
- BOX37_05515: hypothetical protein [K11602]
- BOX37_11310: peptidase M15 [K07260; EC 3.4.17.14]
- BOX37_12935: CoA ester lyase [K01644; EC 4.1.3.34]
- BOX37_25165: CoA ester lyase [K01644; EC 4.1.3.34]
- BOX37_28930: CoA ester lyase [K01644; EC 4.1.3.34]
- BOX37_25130: NAD-dependent malic enzyme [K00027; EC 1.1.1.38]
- BOX37_24040: nitrate reductase subunit alpha [K00370; EC 1.7.5.1, 1.7.99.-]
- BOX37_24045: nitrate reductase subunit beta [K00371; EC 1.7.5.1, 1.7.99.-]
- BOX37_24055: respiratory nitrate reductase subunit gamma [K00374; EC 1.7.5.1, 1.7.99.-]
- BOX37_24050: nitrate reductase molybdenum cofactor assembly chaperone [K00373]
- BOX37_07495: histidine kinase [K07778; EC 2.7.13.3]
- BOX37_07500: DNA-binding response regulator [K07693]
- BOX37_09835: histidine kinase [K07682; EC 2.7.13.3]
- BOX37_13805: histidine kinase [K07682; EC 2.7.13.3]
- BOX37_09845: DNA-binding response regulator [K07695]
- BOX37_13810: DNA-binding response regulator [K07695]
- BOX37_01610: ATPase [K02283; EC 7.4.2.8]
- BOX37_01615: hypothetical protein [K12510]
- BOX37_01620: hypothetical protein [K12511]
- BOX37_21680: [protein-PII] uridylyltransferase [K00990; EC 2.7.7.59]
- BOX37_21685: transcriptional regulator [K04751]
- BOX37_08005: type I glutamate--ammonia ligase [K01915; EC 6.3.1.2]
- BOX37_08160: type I glutamate--ammonia ligase [K01915; EC 6.3.1.2]
- BOX37_13570: type III glutamate--ammonia ligase [K01915; EC 6.3.1.2]
- BOX37_01265: acetyl-CoA acetyltransferase [K00626; EC 2.3.1.9]
- BOX37_02345: acetyl-CoA acetyltransferase [K00626; EC 2.3.1.9]
- BOX37_12915: acetyl-CoA acetyltransferase [K00626; EC 2.3.1.9]
- BOX37_15485: acetyl-CoA acetyltransferase [K00626; EC 2.3.1.9]
- BOX37_17555: fatty acid oxidation complex subunit beta [K00626; EC 2.3.1.9]
- BOX37_17575: acetyl-CoA acetyltransferase [K00626; EC 2.3.1.9]
- BOX37_18325: acetyl-CoA acetyltransferase [K00626; EC 2.3.1.9]
- BOX37_18365: thiolase [K00626; EC 2.3.1.9]
- BOX37_25230: acetyl-CoA acetyltransferase [K00626; EC 2.3.1.9]
- BOX37_26030: acetyl-CoA acetyltransferase [K00626; EC 2.3.1.9]
- BOX37_31375: acetyl-CoA acetyltransferase [K00626; EC 2.3.1.9]
- BOX37_32075: acetyl-CoA acetyltransferase [K00626; EC 2.3.1.9]
- BOX37_10615: hydrogenase expression protein HypE [K06282; EC 1.12.99.6]
- BOX37_10620: hydrogenase [K06281; EC 1.12.99.6]
- BOX37_01545: Crp/Fnr family transcriptional regulator [K10914]
- BOX37_08210: hypothetical protein [K10914]
- BOX37_12660: glutaminase [K01425; EC 3.5.1.2]
- BOX37_20330: glutaminase A [K01425; EC 3.5.1.2]
- BOX37_02755: cytochrome ubiquinol oxidase subunit I [K00425; EC 7.1.1.7]
- BOX37_02760: cytochrome d ubiquinol oxidase subunit II [K00426; EC 7.1.1.7]
- BOX37_07915: protein tyrosine phosphatase [K25307; EC 3.1.3.48]
- BOX37_09635: low molecular weight phosphatase family protein [K25307; EC 3.1.3.48]
